Organism: Saccharopolyspora rectivirgula. Proteins placed by automatic annotation (unreviewed entries).

Sub-pathway: protein N(6)-(lipoyl)lysine from octanoyl-[acyl-carrier-protein]
Step 1 of 2: lipoyl(octanoyl) transferase (EC 2.3.1.181). Genes: lipB (GU90_10790, A0A073AY40)
  octanoyl-[ACP] + L-lysyl-[protein] = N(6)-octanoyl-L-lysyl-[protein] + holo-[ACP] + H(+) [RHEA:17665]
Step 2 of 2: lipoyl synthase (EC 2.8.1.8). Genes: lipA (GU90_10765, A0A073AY36)
  [[Fe-S] cluster scaffold protein carrying a second [4Fe-4S](2+) cluster] + N(6)-octanoyl-L-lysyl-[protein] + 2 oxidized [2Fe-2S]-[ferredoxin] + 2 S-adenosyl-L-methionine + 4 H(+) = [[Fe-S] cluster scaffold protein] + N(6)-[(R)-dihydrolipoyl]-L-lysyl-[protein] + 4 Fe(3+) + 2 hydrogen sulfide + 2 5'-deoxyadenosine + 2 L-methionine + 2 reduced [2Fe-2S]-[ferredoxin] [RHEA:16585]

Pathway: protein lipoylation via endogenous pathway (protein modification) in Saccharopolyspora rectivirgula.
